MapMan bin: RNA processing > pre-mRNA splicing > U12-type-intron-specific minor spliceosome > U11/U12 small nuclear ribonucleoprotein particle (snRNP) > protein factor (U11/U12-25K)
Species: Cardamine hirsuta
Database: MapMan bin assignment (PLAZA 5.0)
Identifier: 16.2.4.2.2
Parent bin: RNA processing > pre-mRNA splicing > U12-type-intron-specific minor spliceosome > U11/U12 small nuclear ribonucleoprotein particle (snRNP)

Genes assigned to this bin (1):
- CARHR082580
